Taurine and hypotaurine metabolism - Diaphorobacter sp. HDW4A
KEGG pathway dih00430
Organism: Diaphorobacter sp. HDW4A (Prokaryotes > Bacteria > Betaproteobacteria > Diaphorobacter)
Genes are placed on KEGG's reference pathway by orthology. The organism may not use every step.
Class: Metabolism > Metabolism of other amino acids

Phosphate acetyltransferase-acetate kinase pathway, acetyl-CoA => acetate (module M00579, complete in this genome):
Step 1: Acetyl-CoA <=> Acetyl phosphate. Acetyl-CoA + Orthophosphate <=> CoA + Acetyl phosphate (R00230, EC 2.3.1.8). Catalysed by phosphate acetyltransferase: G7047_00725, G7047_00795.
Step 2: Acetyl phosphate <=> Acetate. ATP + Acetate <=> ADP + Acetyl phosphate (R00315, EC 2.7.2.1). Catalysed by acetate kinase: G7047_00790.

Further reactions:
- Sulfoacetaldehyde => Acetyl phosphate + Sulfite. Sulfoacetaldehyde + Orthophosphate <=> Acetyl phosphate + Sulfite (R05651, EC 2.3.3.15). Catalysed by sulfoacetaldehyde acetyltransferase: xsc (G7047_00730).
- Sulfoacetate => Sulfoacetyl-CoA. Sulfoacetate + CoA + ATP <=> Sulfoacetyl-CoA + AMP + Diphosphate (R13030, EC 6.2.1.-). Catalysed by sulfoacetate-CoA ligase: G7047_16585.
- Sulfoacetyl-CoA => Sulfoacetaldehyde. Sulfoacetaldehyde + CoA + NADP+ <=> Sulfoacetyl-CoA + NADPH + H+ (R09557, EC 1.2.1.81). Catalysed by sulfoacetaldehyde dehydrogenase: G7047_16580.
- Taurine => Sulfoacetaldehyde. Taurine + H2O + 2 Ferricytochrome c <=> Sulfoacetaldehyde + Ammonia + 2 Ferrocytochrome c + 2 H+ (R01685, EC 1.4.2.-). Catalysed by taurine dehydrogenase small subunit: G7047_00770; taurine dehydrogenase large subunit: G7047_00765.
- Taurine => 5-L-Glutamyl-taurine. (5-L-Glutamyl)-peptide + Taurine <=> Peptide + 5-L-Glutamyl-taurine (R01687, EC 2.3.2.2). Catalysed by gamma-glutamyltranspeptidase / glutathione hydrolase: G7047_15035, G7047_20690, ggt (G7047_00240), G7047_01015, G7047_04700, ggt (G7047_05220).

Modules complete in this genome:
- Phosphate acetyltransferase-acetate kinase pathway, acetyl-CoA => acetate (M00579)
